# Protein homeostasis > protein quality control > plastidial Hsp70 chaperone system > chaperone (cpHsc70)

Organism: Spirodela polyrhiza
Source: MapMan bin assignment (PLAZA 5.0)

Genes assigned to this bin (2):
- Spipo30G0007200
- Spipo0G0115100

Identifier: 19.1.4.1
Parent bin: Protein homeostasis > protein quality control > plastidial Hsp70 chaperone system
